D-gluconate degradation in Choiromyces venosus 120613-1

Class: Carbohydrate acid metabolism. Proteins placed by automatic annotation (unreviewed entries).

Member: gluconokinase (EC 2.7.1.12). Genes: L873DRAFT_1698469 (A0A3N4JFX1)
  D-gluconate + ATP = 6-phospho-D-gluconate + ADP + H(+) [RHEA:19433]
